L-histidine degradation into L-glutamate in Nocardioides daedukensis

Class: Amino-acid degradation. Proteins placed by automatic annotation (unreviewed entries).

Sub-pathway: N-formimidoyl-L-glutamate from L-histidine
Step 1 of 3: histidine ammonia-lyase (EC 4.3.1.3). Genes: BJ980_002088 (A0A7Y9S4A9)
  L-histidine = trans-urocanate + NH4(+) [RHEA:21232]
Step 2 of 3: urocanate hydratase (EC 4.2.1.49). Genes: hutU (BJ980_002086, A0A7Y9S330)
  4-imidazolone-5-propanoate = trans-urocanate + H2O [RHEA:13101]
Step 3 of 3: imidazolonepropionase (EC 3.5.2.7). Genes: hutI (BJ980_002076, A0A7Y9S2Z6)
  4-imidazolone-5-propanoate + H2O = N-formimidoyl-L-glutamate [RHEA:23660]
